Fatty acid biosynthesis in Faecalibacterium prausnitzii L2-6

Class: Lipid metabolism. Proteins placed by automatic annotation (unreviewed entries).

Member: beta-ketoacyl-[acyl-carrier-protein] synthase III (EC 2.3.1.180). Genes: fabH (FP2_20860, D4JZM4)
  malonyl-[ACP] + acetyl-CoA + H(+) = 3-oxobutanoyl-[ACP] + CO2 + CoA [RHEA:12080]
Member: 3-oxoacyl-[acyl-carrier-protein] reductase (EC 1.1.1.100). Genes: FP2_20820 (D4JZM0)
  a (3R)-hydroxyacyl-[ACP] + NADP(+) = a 3-oxoacyl-[ACP] + NADPH + H(+) [RHEA:17397]
Member: beta-ketoacyl-[acyl-carrier-protein] synthase I (EC 2.3.1.41); beta-ketoacyl-[acyl-carrier-protein] synthase II (EC 2.3.1.179). Genes: FP2_20810 (D4JZL9)
  a fatty acyl-[ACP] + malonyl-[ACP] + H(+) = a 3-oxoacyl-[ACP] + holo-[ACP] + CO2 [RHEA:22836]
  (9Z)-hexadecenoyl-[ACP] + malonyl-[ACP] + H(+) = 3-oxo-(11Z)-octadecenoyl-[ACP] + holo-[ACP] + CO2 [RHEA:55040]
Other members. Genes: acpP (FP2_15810, D4JYF4), acpP (FP2_20890, D4JZM7)
